EMBL GEMs Thaumasiovibrio occultus C4II189: Glycine and Serine Metabolism
Organism: Thaumasiovibrio occultus C4II189
10 reactions and 13 genes.
The model file names no subsystems; reactions are grouped by the subsystem or pathway that their identifiers have in BiGG, VMH, KEGG or MetaCyc, so a group may be only a fragment of its pathway.

1. D-serine dehydrogenase (DSERDHr)
   NADP+ + D-Serine <=> 2-Aminomalonate semialdehyde + H+ + NADPH  (cytosol)
   Genes: WP_086939555.1

2. L-serine dehydrogenase (LSERDHr), EC 1.1.1.276
   NADP+ + L-Serine <=> 2-Aminomalonate semialdehyde + H+ + NADPH  (cytosol)
   Genes: WP_086937591.1 or WP_086939555.1

3. Glycerate kinase (GLYCK2), EC 2.7.1.31
   ATP + (R)-Glycerate => D-Glycerate 2-phosphate + ADP + H+  (cytosol)
   Genes: WP_086938702.1

4. Phosphoglycerate dehydrogenase (PGCD), EC 1.1.1.95
   3-Phospho-D-glycerate + NAD+ => 3-Phosphohydroxypyruvate + H+ + NADH  (cytosol)
   Genes: WP_086939892.1 or WP_086940283.1

5. Phosphoserine transaminase (PSERT), EC 2.6.1.52
   3-Phosphohydroxypyruvate + L-Glutamate => 2-Oxoglutarate + O-Phospho-L-serine  (cytosol)
   Genes: WP_086938790.1 or WP_086939891.1

6. Phosphoserine phosphatase (L-serine) (PSP_L), EC 3.1.3.3
   H2O + O-Phospho-L-serine => Phosphate + L-Serine  (cytosol)
   Genes: WP_086940970.1

7. Glycine hydroxymethyltransferase, reversible (GHMT2r), EC 2.1.2.1
   L-Serine + 5,6,7,8-Tetrahydrofolate <=> Glycine + H2O + 5,10-Methylenetetrahydrofolate  (cytosol)
   Genes: WP_086939024.1

8. Glycine C-acetyltransferase (GLYAT), EC 2.3.1.37
   Acetyl-CoA + Glycine <=> L-2-Amino-3-oxobutanoate + CoA  (cytosol)
   Genes: WP_086937803.1

9. L-serine deaminase (SERD_L), EC 4.3.1.19
   L-Serine => Ammonium + Pyruvate  (cytosol)
   Genes: WP_086937724.1 or WP_086940570.1

10. L-threonine dehydrogenase (THRD), EC 1.1.1.103
   NAD+ + L-Threonine => L-2-Amino-3-oxobutanoate + H+ + NADH  (cytosol)
   Genes: WP_086937802.1